Organism: Micromonas commoda
Source: MapMan bin assignment (PLAZA 5.0)

Genes assigned to this bin (1):
- MCO10G337

MapMan bin: Chromatin organisation > post-translational histone modification > histone deacetylation > HD1 histone deacetylase family > class-I histone deacetylase activities > SNL-HDA19 histone deacetylase complex > associated component SAP30
Identifier: 12.3.2.1.1.2.4
Parent bin: Chromatin organisation > post-translational histone modification > histone deacetylation > HD1 histone deacetylase family > class-I histone deacetylase activities > SNL-HDA19 histone deacetylase complex
